Poly-(R)-3-hydroxybutanoate biosynthesis in Rufibacter immobilis

Class: Biopolymer metabolism. Proteins placed by automatic annotation (unreviewed entries).

Other members. Genes: EFA69_15630 (A0A3M9MPU9), phaC (EFA69_15635, A0A3M9MQR8)
